Vitamin B2 metabolism in Eggerthella sinensis DSM 16107
Subsystem of AGORA2 Eggerthella sinensis DSM 16107, a genome-scale metabolic model of Eggerthella sinensis DSM 16107, version 2.01. It holds 4 reactions and 4 genes.

1. GTP diphosphokinase, EC 2.7.6.5
   ATP + GTP → AMP + Guanosine 3-diphosphate 5-triphosphate + H+  (cytosol)
   Genes: C1876_RS01895 or C1876_RS10575

2. 5-Nucleotidase (dTMP), EC 3.1.3.35, 3.1.3.5, 3.1.3.89
   H2O + NMN → phosphate + N-Ribosylnicotinamide  (cytosol)
   Genes: C1876_RS04930

3. Riboflavin Kinase, EC 2.7.1.26
   ATP + Riboflavin → ADP + FMN + H+  (cytosol)
   Genes: ribF and ribF

4. FMN Adenylyltransferase, EC 2.7.7.2
   ATP + FMN + H+ → FAD + Diphosphate  (cytosol)
   Genes: ribF and ribF